Pyrimidine metabolism - Candidatus Desulfovibrio trichonymphae
KEGG pathway dtr00240
Organism: Candidatus Desulfovibrio trichonymphae (Prokaryotes > Bacteria > Thermodesulfobacteriota > Desulfovibrio)
The steps and any description are KEGG's general ones. This genome's genes are matched to them by orthology.
Class: Metabolism > Nucleotide metabolism

[De novo pyrimidine biosynthesis, glutamine (+ PRPP) => UMP (module M00051, partly present)]
1) L-Glutamine => Carbamoyl phosphate. 2 ATP + L-Glutamine + HCO3- + H2O <=> 2 ADP + Orthophosphate + L-Glutamate + Carbamoyl phosphate (R00575, EC 6.3.5.5). Catalysed by carbamoyl-phosphate synthase large subunit: carB (RSDT_0185); carbamoyl-phosphate synthase small subunit: carA (RSDT_0184).
2) Carbamoyl phosphate => N-Carbamoyl-L-aspartate. Carbamoyl phosphate + L-Aspartate <=> Orthophosphate + N-Carbamoyl-L-aspartate (R01397, EC 2.1.3.2). Catalysed by aspartate carbamoyltransferase catalytic subunit: pyrB (RSDT_0546).
3) N-Carbamoyl-L-aspartate <=> (S)-Dihydroorotate. (S)-Dihydroorotate + H2O <=> N-Carbamoyl-L-aspartate (R01993, EC 3.5.2.3). Catalysed by dihydroorotase: pyrC (RSDT_0547).
4) (S)-Dihydroorotate <=> Orotate. (S)-Dihydroorotate + NAD+ <=> Orotate + H+ + NADH (R01869, EC 1.3.1.14). Catalysed by dihydroorotate dehydrogenase electron transfer subunit: pyrK (RSDT_0939); dihydroorotate dehydrogenase (NAD+) catalytic subunit: pyrD (RSDT_0940).
5) Orotate + 5-Phospho-alpha-D-ribose 1-diphosphate <=> Orotidine 5'-phosphate. Orotidine 5'-phosphate + Diphosphate <=> Orotate + 5-Phospho-alpha-D-ribose 1-diphosphate (R01870, EC 2.4.2.10). Catalysed by orotate phosphoribosyltransferase: pyrE (RSDT_0027).
6) Orotidine 5'-phosphate => UMP. Orotidine 5'-phosphate <=> UMP + CO2 (R00965, EC 4.1.1.23). Catalysed by orotidine-5'-phosphate decarboxylase: pyrF (RSDT_0666).

[Pyrimidine deoxyribonucleotide biosynthesis, UDP => dTTP (module M00938, partly present)]
1) UDP => dUDP. dUDP + Thioredoxin disulfide + H2O <=> Thioredoxin + UDP (R02018, EC 1.17.4.1). Catalysed by ribonucleoside-diphosphate reductase alpha chain: nrdJ (RSDT_0254).
2) dUDP <=> dUTP. Reaction R02331. No gene is listed for this step.
3) dUTP => dUMP. dUTP + H2O <=> dUMP + Diphosphate (R02100, EC 3.6.1.23). Catalysed by dUTP diphosphatase: dut (RSDT_0406).
4) dUMP => dTMP. 5,10-Methylenetetrahydrofolate + dUMP + NADPH + H+ <=> Tetrahydrofolate + dTMP + NADP+ (R06613, EC 2.1.1.148). Catalysed by thymidylate synthase (FAD): thyX (RSDT_0682).
5) dTMP => dTDP. ATP + dTMP <=> ADP + dTDP (R02094, EC 2.7.4.9). Catalysed by dTMP kinase: tmk (RSDT_0637).
6) dTDP <=> dTTP. Reaction R02093. No gene is listed for this step.

[Pyrimidine ribonucleotide biosynthesis, UMP => UDP/UTP,CDP/CTP (module M00052, partly present)]
1) UMP <=> UDP. ATP + UMP <=> ADP + UDP (R00158, EC 2.7.4.22). Catalysed by uridylate kinase: pyrH (RSDT_0576).
2) UDP <=> UTP. Reaction R00156. No gene is listed for this step.
3) UTP => CTP. ATP + UTP + Ammonia <=> ADP + Orthophosphate + CTP (R00571, EC 6.3.4.2). Catalysed by CTP synthase: pyrG (RSDT_0997). Alternatively: ATP + UTP + L-Glutamine + H2O <=> ADP + Orthophosphate + CTP + L-Glutamate (R00573, EC 6.3.4.2). Catalysed by CTP synthase: pyrG.
4) CTP <=> CDP. Reaction R00570. No gene is listed for this step.

[Further reactions]
  5,6-Dihydrouracil <=> 3-Ureidopropionate. 5,6-Dihydrouracil + H2O <=> 3-Ureidopropionate (R02269, EC 3.5.2.2). Catalysed by dihydropyrimidinase: ygeZ (RSDT_0737).
  (R)-5,6-Dihydrothymine <=> (R)-3-Ureidoisobutyrate. (R)-5,6-Dihydrothymine + H2O <=> (R)-3-Ureidoisobutyrate (R03055, EC 3.5.2.2). Catalysed by dihydropyrimidinase: ygeZ.
  Uracil => UMP. UMP + Diphosphate <=> Uracil + 5-Phospho-alpha-D-ribose 1-diphosphate (R00966, EC 2.4.2.9). Catalysed by pyrimidine operon attenuation protein / uracil phosphoribosyltransferase: pyrR (RSDT_0379).
  UMP => Uridine. UMP + H2O <=> Uridine + Orthophosphate (R00963, EC 3.1.3.5). Catalysed by 5'/3'-nucleotidase: surE (RSDT_0635).
  dUMP => dUDP. ATP + dUMP <=> ADP + dUDP (R02098, EC 2.7.4.9). Catalysed by dTMP kinase: tmk.
  dUMP => Deoxyuridine. dUMP + H2O <=> Deoxyuridine + Orthophosphate (R02102, EC 3.1.3.5). Catalysed by 5'/3'-nucleotidase: surE.
  dTMP => Thymidine. dTMP + H2O <=> Thymidine + Orthophosphate (R01569, EC 3.1.3.5). Catalysed by 5'/3'-nucleotidase: surE.
  dTTP => dTMP. dTTP + H2O <=> dTMP + Diphosphate (R11323, EC 3.6.1.9, 3.6.1.-). Catalysed by nucleoside triphosphate diphosphatase: mazG (RSDT_0296); nucleoside triphosphate pyrophosphatase: maf (RSDT_0745).
  UTP => UMP. UTP + H2O <=> UMP + Diphosphate (R00662, EC 3.6.1.9, 3.6.1.-). Catalysed by nucleoside triphosphate diphosphatase: mazG; nucleoside triphosphate pyrophosphatase: maf.
  UTP => dUTP. UTP + Formate <=> dUTP + CO2 + H2O (R11635, EC 1.1.98.6). Catalysed by ribonucleoside-triphosphate reductase (formate): nrdD (RSDT_1015).
  CTP => CMP. CTP + H2O <=> CMP + Diphosphate (R00515, EC 3.6.1.9, 3.6.1.-). Catalysed by nucleoside triphosphate diphosphatase: mazG; nucleoside triphosphate pyrophosphatase: maf.
  CMP => Cytidine. CMP + H2O <=> Cytidine + Orthophosphate (R00511, EC 3.1.3.5). Catalysed by 5'/3'-nucleotidase: surE.
  CMP <=> CDP. ATP + CMP <=> ADP + CDP (R00512, EC 2.7.4.25). Catalysed by CMP/dCMP kinase: cmk (RSDT_0160).
  CDP => dCDP. dCDP + Thioredoxin disulfide + H2O <=> Thioredoxin + CDP (R02024, EC 1.17.4.1). Catalysed by ribonucleoside-diphosphate reductase alpha chain: nrdJ.
  dCMP => dUMP. dCMP + H2O <=> dUMP + Ammonia (R01663, EC 3.5.4.12). Catalysed by dCMP deaminase: comEB (RSDT_0840).
  dCMP => Deoxycytidine. dCMP + H2O <=> Deoxycytidine + Orthophosphate (R01664, EC 3.1.3.5). Catalysed by 5'/3'-nucleotidase: surE.
  dCMP <=> dCDP. ATP + dCMP <=> ADP + dCDP (R01665, EC 2.7.4.25). Catalysed by CMP/dCMP kinase: cmk.
  CTP => dCTP. CTP + Formate <=> dCTP + CO2 + H2O (R11636, EC 1.1.98.6). Catalysed by ribonucleoside-triphosphate reductase (formate): nrdD.
  3'-UMP => Uridine. 3'-UMP + H2O <=> Uridine + Orthophosphate (R01877, EC 3.1.3.6). Catalysed by 5'/3'-nucleotidase: surE.
  3'-CMP => Cytidine. 3'-CMP + H2O <=> Cytidine + Orthophosphate (R02370, EC 3.1.3.6). Catalysed by 5'/3'-nucleotidase: surE.

[Compounds on the reference map, across all species]
UDP; DNA; RNA; CMP; CTP; L-Glutamine; UTP; Urea; beta-Alanine; UMP; Uracil; CDP; 5-Phospho-alpha-D-ribose 1-diphosphate; Carbamoyl phosphate; Thymine; Thymidine; 3-Oxopropanoate; dCMP; Orotate; Uridine; (S)-Dihydroorotate; dTDP; dTMP; dUMP; Cytosine; Malonate; 5,6-Dihydrouracil; N-Carbamoyl-L-aspartate; dCTP; dTTP; dUTP; Cytidine; Deoxyuridine; 2-Deoxy-D-ribose 1-phosphate; dCDP; Barbiturate; Deoxycytidine; 3',5'-Cyclic CMP; 3-Hydroxypropanoate; Orotidine 5'-phosphate; Pseudouridine 5'-phosphate; (R)-3-Amino-2-methylpropanoate; dUDP; 3'-UMP; Carbamate; Pseudouridine; Methylmalonate; 2',3'-Cyclic CMP; 2',3'-Cyclic UMP; 5-Methylcytosine; 3-Ureidopropionate; 5-Hydroxymethyldeoxycytidylate; 5-Methylbarbiturate; 3'-CMP; P1,P4-Bis(5'-uridyl) tetraphosphate; 2'-Deoxy-5-hydroxymethylcytidine-5'-diphosphate; 2'-Deoxy-5-hydroxymethylcytidine-5'-triphosphate; 3-Oxo-3-ureidopropanoate; (Z)-3-Ureidoacrylate peracid; (Z)-3-Peroxyaminoacrylate; Aminoacrylate; Ureidoacrylate; 3-Oxo-3-ureidoisobutyrate; (R)-5,6-Dihydrothymine; (R)-3-Ureidoisobutyrate; 3',5'-Cyclic UMP

[Related pathways]
  Pentose phosphate pathway; Arginine biosynthesis; Alanine, aspartate and glutamate metabolism; Valine, leucine and isoleucine degradation; beta-Alanine metabolism
